Organism: Sphingomonas dokdonensis. Proteins placed by automatic annotation (unreviewed entries).

Member: methylisocitrate lyase (EC 4.1.3.30). Genes: prpB (SPDO_23780, A0A245ZI39)
  (2S,3R)-3-hydroxybutane-1,2,3-tricarboxylate = pyruvate + succinate [RHEA:16809]

Pathway: propanoate degradation (organic acid metabolism) in Sphingomonas dokdonensis.
